Butanoate metabolism in Galbibacter marinus ck I2 15
Subsystem of EMBL GEMs Galbibacter marinus ck I2 15, a genome-scale metabolic model of Galbibacter marinus ck I2 15. It holds 3 reactions and 3 genes.
The model file names no subsystems; reactions are grouped by the subsystem or pathway that their identifiers have in BiGG, VMH, KEGG or MetaCyc, so a group may be only a fragment of its pathway.

reaction | equation | compartment | EC | gene rule | PMID
Acetoin dehydrogenase | NAD+ + R Acetoin => H+ + NADH + Diacetyl | cytosol | 1.1.1.303 | WP_008990303.1 | -
Acetoin dehydrogenase | NADP+ + R Acetoin => H+ + NADPH + Diacetyl | cytosol | - | WP_008990303.1 | -
HCO3 equilibration reaction | CO2 + H2O <=> H+ + Bicarbonate | cytosol | 4.2.1.1 | WP_008991628.1 or WP_008991629.1 (can also be spontaneous) | -

Genes: WP_008990303.1, WP_008991628.1, WP_008991629.1